One subsystem of Path2Models BMID000000140574, a genome-scale metabolic model of Acidovorax sp. (strain JS42): 4 reactions and 7 genes.
The model assigns no subsystems; reactions are grouped by the KEGG pathway of their KEGG reaction, so a group may be only a fragment of its pathway. Arrows are two-way because the pipeline did not curate directions.

1. Glutathione: 15-HPETE oxidoreductase, EC 1.11.1.9
   15(S)-HPETE(1-) + 2 glutathione ⇌ glutathione disulfide(2-) + H2O + 15(S)-HETE(1-)  (intracellular)
   Genes: Ajs_0173 or Ajs_4024
   KEGG R07035

2. Glutathione: 5-HPETE oxidoreductase, EC 1.11.1.9
   2 glutathione + 5(S)-HPTE ⇌ glutathione disulfide(2-) + H2O + 5-hydroxy-6E,8Z,11Z,14Z-icosatetraenoate  (intracellular)
   Genes: Ajs_0173 or Ajs_4024
   KEGG R07034

3. Phosphatidylcholine 2-acylhydrolase, EC 3.1.1.4
   arachidonate + 1-acylglycerophosphocholine ⇌ a 1,2-diacyl-sn-glycero-3-phosphocholine + H2O  (intracellular)
   Genes: Ajs_3867
   KEGG R01317

4. (5-Glutamyl)-peptide:amino-acid 5-glutamyltransferase, EC 2.3.2.2
   H(+) + an L-amino acid + leukotriene C4 ⇌ 5-L-glutamyl amino acid + leukotriene D4  (intracellular)
   Genes: Ajs_1042 or Ajs_4154 or MetaCyc_GHWE_1049_MONOMER or MetaCyc_GHWE_4218_MONOMER
   KEGG R03867

Subsystem: Arachidonic acid metabolism